A KEGG organism pathway
Organism: Cronobacter turicensis (Prokaryotes > Bacteria > Enterobacteria > Cronobacter)
Genes are placed on KEGG's reference pathway by orthology. The organism may not use every step.

Reactions:
Propenoyl-CoA <=> 3-Hydroxypropionyl-CoA. 3-Hydroxypropionyl-CoA <=> Propenoyl-CoA + H2O (R03045, EC 4.2.1.17). Catalysed by 3-hydroxyacyl-CoA dehydrogenase / enoyl-CoA hydratase / 3-hydroxybutyryl-CoA epimerase: fadJ (CTU_29620); 3-hydroxyacyl-CoA dehydrogenase / enoyl-CoA hydratase / 3-hydroxybutyryl-CoA epimerase / enoyl-CoA isomerase: fadB (CTU_02770).
3-Oxopropanoate => Acetyl-CoA. 3-Oxopropanoate + CoA + NAD+ <=> Acetyl-CoA + CO2 + NADH + H+ (R00705, EC 1.2.1.18, 1.2.1.27). Catalysed by malonate-semialdehyde dehydrogenase (acetylating) / methylmalonate-semialdehyde dehydrogenase: iolA (CTU_08920).
3-Oxopropanoate => Acetyl-CoA. 3-Oxopropanoate + CoA + NADP+ <=> Acetyl-CoA + CO2 + NADPH + H+ (R00706, EC 1.2.1.18). Catalysed by malonate-semialdehyde dehydrogenase (acetylating) / methylmalonate-semialdehyde dehydrogenase: iolA.
beta-Alanine <=> 3-Oxopropanoate. beta-Alanine + 2-Oxoglutarate <=> 3-Oxopropanoate + L-Glutamate (R00908, EC 2.6.1.19). Catalysed by 4-aminobutyrate aminotransferase: puuE (CTU_39680); 4-aminobutyrate aminotransferase / (S)-3-amino-2-methylpropionate transaminase / 5-aminovalerate transaminase: gabT (CTU_27120).
beta-Alanine => Pantothenate. ATP + (R)-Pantoate + beta-Alanine <=> AMP + Diphosphate + Pantothenate (R02473, EC 6.3.2.1). Catalysed by pantoate--beta-alanine ligase: panC (CTU_07710).
L-Aspartate => beta-Alanine. L-Aspartate <=> beta-Alanine + CO2 (R00489, EC 4.1.1.11). Catalysed by aspartate 1-decarboxylase: panD (CTU_07700).
Spermidine => 1,3-Diaminopropane + 4-Aminobutyraldehyde. Spermidine + Oxygen + H2O <=> 1,3-Diaminopropane + 4-Aminobutyraldehyde + Hydrogen peroxide (R01914, EC 1.5.99.6). Catalysed by spermidine dehydrogenase: CTU_20670.
4-Aminobutyraldehyde => 4-Aminobutanoate. 4-Aminobutyraldehyde + NAD+ + H2O <=> 4-Aminobutanoate + NADH + H+ (R02549, EC 1.2.1.19). Catalysed by aminobutyraldehyde dehydrogenase: CTU_20580.

This pathway is beta-Alanine metabolism - Cronobacter turicensis.
KEGG pathway ctu00410
Class: Metabolism > Metabolism of other amino acids
